Signaling by Interleukins

Organism: Plasmodium falciparum
Source: Reactome R-PFA-449147; GO: cytokine-mediated signaling pathway (GO:0019221)

Inferred computationally, by protein orthology, from the curated human pathway; names of forms and residue numbers follow that pathway's proteins.

PMID: 12445398, 27577879, 19302047

Parent pathway: Cytokine Signaling in Immune system
Sub-pathways:
- Interleukin-17 signaling

Members (sub-pathways included) (9): CDPK1, CDPK2, CDPK3, CDPK4, PF3D7_0926000, PF3D7_1104900, PF3D7_1352600, Q7KQK7, Q8IID5